Pathway: Naphthalene degradation - Crassaminicella indica
KEGG pathway cras00626
Organism: Crassaminicella indica (Prokaryotes > Bacteria > Clostridia > Crassaminicella)
Genes are placed on KEGG's reference pathway by orthology. The organism may not use every step.
Class: Metabolism > Xenobiotics biodegradation and metabolism

[Reactions]
- 1-Hydroxymethylnaphthalene => 1-Naphthaldehyde. 1-Hydroxymethylnaphthalene + NAD+ <=> 1-Naphthaldehyde + NADH + H+ (R06917, EC 1.1.1.1). Catalysed by acetaldehyde dehydrogenase / alcohol dehydrogenase: adhE (KVH43_05295).
- (2-Naphthyl)methanol => 2-Naphthaldehyde. (2-Naphthyl)methanol + NAD+ <=> 2-Naphthaldehyde + NADH + H+ (R06927, EC 1.1.1.1). Catalysed by acetaldehyde dehydrogenase / alcohol dehydrogenase: adhE.
